TCA cycle in Candidatus Vidania fulgoroideae OLIH

Genome GCA_003391315.1 (Betaproteobacteria); 1 of 16 orthologous groups present.

- SucA, 2-oxoglutarate dehydrogenase complex, dehydrogenase (E1) component (COG0567; EC 1.2.4.2): C9I84_025 (AXN02432.1, 702 aa)
  N(6)-[(R)-lipoyl]-L-lysyl-[protein] + 2-oxoglutarate + H(+) = N(6)-[(R)-S(8)-succinyldihydrolipoyl]-L-lysyl-[protein] + CO2
Not found in this genome: GltA (COG0372), AcnA (COG1048), AcnB (COG1049), Icd (COG0538), IcdM (COG2838), LeuB (COG0473), SucD (COG0074), SucC (COG0045), SdhA (COG1053), SdhB/FrdB (COG0479), TtdA (COG1951), FumA (COG1838), FumC (COG0114), Mdh (COG0039), AllD (COG2055)
